One subsystem of AGORA2 Enterococcus cecorum DSM 20682, a genome-scale metabolic model of Enterococcus cecorum DSM 20682, version 2.01: 5 reactions.

reaction | equation | compartment | EC | gene rule | PMID
Cobinamide adenyltransferase | ATP + Cobinamide + H+ <=> Adenosyl cobinamide + triphosphate(5-) | cytosol | 2.5.1.17 | - | -
Adenosyl cobinamide kinase | Adenosyl cobinamide + ATP => Adenosyl cobinamide phosphate + ADP + H+ | cytosol | 2.7.1.156 | - | -
Adenosyl cobinamide phosphate guanyltransferase | Adenosyl cobinamide phosphate + GTP + H+ => Adenosine-GDP-cobinamide + Diphosphate | cytosol | 2.7.1.156 | - | -
Adenosylcobalamin 5-phosphate synthase | Adenosine-GDP-cobinamide + N1-(alpha-D-ribosyl)-5,6-dimethylbenzimidazole => Adenosylcobalamin + GMP + H+ | cytosol | 3.1.3.73 | - | -
alpha-ribazole 5-phosphate phosphatase | N1-(5-Phospho-alpha-D-ribosyl)-5,6-dimethylbenzimidazole + H2O => phosphate + N1-(alpha-D-ribosyl)-5,6-dimethylbenzimidazole | cytosol | 3.1.3.- | - | -

Subsystem: Vitamin B12 metabolism